# Alcoholism - Lagenorhynchus albirostris (white-beaked dolphin)
KEGG pathway lalb05034
Organism: Lagenorhynchus albirostris (white-beaked dolphin) (Eukaryotes > Animals > Mammals > Artiodactyla)
The steps and any description are KEGG's general ones. This genome's genes are matched to them by orthology.
Class: Human Diseases > Substance dependence

Alcoholism, also called dependence on alcohol (ethanol), is a chronic relapsing disorder that is progressive and has serious detrimental health outcomes. As one of the primary mediators of the rewarding effects of alcohol, dopaminergic ventral tegmental area (VTA) projections to the nucleus accumbens (NAc) have been identified. Acute exposure to alcohol stimulates dopamine release into the NAc, which activates D1 receptors, stimulating PKA signaling and subsequent CREB-mediated gene expression, whereas chronic alcohol exposure leads to an adaptive downregulation of this pathway, in particular of CREB function. The decreased CREB function in the NAc may promote the intake of drugs of abuse to achieve an increase in reward and thus may be involved in the regulation of positive affective states of addiction. PKA signaling also affects NMDA receptor activity and may play an important role in neuroadaptation in response to chronic alcohol exposure.

## Interactions and regulation (reference wiring, genes placed by orthology)
* Key: -> activation, -| inhibition, => induced expression, =| repressed expression, --- binding, -+- dissociation, ..> indirect effect, -/- lost interaction, ... state change.
* Ethanol -| GRIN1 group (GRIN1, GRIN2A, GRIN2B, GRIN2C, GRIN2D, GRIN3A, GRIN3B)
* HDAC1 group (HDAC1, HDAC2, HDAC3, HDAC5, HDAC4, HDAC6, HDAC7, HDAC8, HDAC9, HDAC10, HDAC11, 132518018 [HDAC1_2]) --- the complex of 132514421 [H2A] group (132514421 [H2A], 132514426 [H2A], 132519190 [H2A], 132529116 [H2A]) + 132514423 [H2B] group (132514423 [H2B], 132515989 [H2B], 132518624 [H2B], 132527612 [H2B], 132527615 [H2B], 132527616 [H2B], 132527644 [H2B])
* Dopamine -> DRD2; DRD1
* DRD2 -> GNAI3 group (GNAI3, GNAI1, GNAI2, GNAO1, GNB1, GNB2, GNB5, GNG3, GNG4, GNG7, GNG8, GNG10, GNG11, GNG12, GNG14, GNG13, GNGT1, GNGT2, 132510157 [GNG10])
* GNAI3 group -> ADCY5
* ADCY5 -> 3',5'-Cyclic AMP
* 3',5'-Cyclic AMP -> PRKACB/PRKACA
* PRKACB/PRKACA -> CREB1 group (CREB1, ATF2, ATF4, CREB3L4, CREB3L3, CREB3, CREB3L2, CREB3L1, CREB5, ATF6B) (phosphorylation)
* CREB1 group => CRH; NPY; BDNF
* BDNF -> NTRK2
* DRD1 -> GNAS/132505630 [GNAS]
* GNAS/132505630 [GNAS] -> ADCY5
* Ethanol -| SLC29A3/SLC29A2/SLC29A1
* Adenosine -> ADORA2A/ADORA2B
* ADORA2A/ADORA2B -> GNAS/132505630 [GNAS]
* SOS2/SOS1 -> HRAS group (HRAS, KRAS, NRAS, 132518481 [HRAS])
* HRAS group -> ARAF/BRAF/RAF1
* ARAF/BRAF/RAF1 -> MAP2K1 (phosphorylation)
* MAP2K1 -> MAPK3/MAPK1 (phosphorylation)
* MAPK3/MAPK1 => PDYN (indirect effect)
* CALM3 group (CALM3, CALML6, CALM2, CALM1, 132525873 [CALM], 132527838 [CALM], 132528763 [CALM]) -> CAMKK1/CAMKK2; HRAS group
* MAPK3/MAPK1 -> CREB1 group (indirect effect)
* CREB1 group => FOSB
* CAMKK1/CAMKK2 -> CAMK4
* CAMK4 -> CREB1 group (phosphorylation)
* PKIA -| PRKACB/PRKACA
* PRKACB/PRKACA -> PPP1R1B; GRIN1 group (phosphorylation)
* PPP1R1B -| PPP1CC/PPP1CA/PPP1CB
* PPP1CC/PPP1CA/PPP1CB -| GRIN1 group (dephosphorylation)

## Genes
* MAOB (132513588): monoamine oxidase [K00274; EC 1.4.3.4]
* 132513658: monoamine oxidase [K00274; EC 1.4.3.4]
* TH (132526580): tyrosine 3-monooxygenase [K00501; EC 1.14.16.2]
* CAMKK1 (132511013): calcium/calmodulin-dependent protein kinase kinase 1 [K00908; EC 2.7.11.17]
* DDC (132524912): aromatic-L-amino-acid/L-tryptophan decarboxylase [K01593; EC 4.1.1.28, 4.1.1.105]
* CALM3 (132509451): (RefSeq) calmodulin-3 [K02183]
* CALML6 (132515323): (RefSeq) calmodulin-like protein 6 isoform X1 [K02183]
* 132525873: calmodulin-like [K02183]
* 132527838: calmodulin-1-like [K02183]
* 132528763: LOW QUALITY PROTEIN: calmodulin-like protein 3 [K02183]
* CALM2 (132531173): (RefSeq) calmodulin-2 [K02183]
* CALM1 (132532279): (RefSeq) calmodulin-1 [K02183]
* 132518481: GTPase HRas [K02833]
* HRAS (132525489): GTPase HRas [K02833]
* SOS2 (132516433): son of sevenless [K03099]
* SOS1 (132531041): son of sevenless [K03099]
* DRD1 (132518600): dopamine receptor D1 [K04144]
* DRD2 (132525399): dopamine receptor D2 [K04145]
* ADORA2A (132504233): adenosine receptor A2a [K04266]
* ADORA2B (132511771): adenosine receptor A2b [K04267]
* PRKACB (132514668): protein kinase A [K04345; EC 2.7.11.11]
* PRKACA (132517583): protein kinase A [K04345; EC 2.7.11.11]
* GNG12 (132514702): guanine nucleotide-binding protein G(I)/G(S)/G(O) subunit gamma-12 [K04347]
* GNG14 (132518672): guanine nucleotide-binding protein G(I)/G(S)/G(O) subunit gamma-12 [K04347]
* BDNF (132525204): brain-derived neurotrophic factor [K04355]
* NTRK2 (132523758): neurotrophic tyrosine kinase receptor type 2 [K04360; EC 2.7.10.1]
* GRB2 (132511727): growth factor receptor-bound protein 2 [K04364]
* BRAF (132524511): B-Raf proto-oncogene serine/threonine-protein kinase [K04365; EC 2.7.11.1]
* RAF1 (132526780): RAF proto-oncogene serine/threonine-protein kinase [K04366; EC 2.7.11.1]
* MAP2K1 (132522244): mitogen-activated protein kinase kinase 1 [K04368; EC 2.7.12.2]
* MAPK3 (132504703): mitogen-activated protein kinase 1/3 [K04371; EC 2.7.11.24]
* MAPK1 (132532361): mitogen-activated protein kinase 1/3 [K04371; EC 2.7.11.24]
* ATF4 (132529576): cyclic AMP-dependent transcription factor ATF-4 [K04374]
* ATF2 (132522285): cyclic AMP-dependent transcription factor ATF-2 [K04450]
* GNAO1 (132510011): guanine nucleotide-binding protein G(o) subunit alpha [K04534]
* GNB1 (132515330): guanine nucleotide-binding protein G(I)/G(S)/G(T) subunit beta-1 [K04536]
* GNB2 (132505531): guanine nucleotide-binding protein G(I)/G(S)/G(T) subunit beta-2 [K04537]
* GNB5 (132531466): guanine nucleotide-binding protein subunit beta-5 [K04539]
* GNG3 (132525723): guanine nucleotide-binding protein G(I)/G(S)/G(O) subunit gamma-3 [K04540]
* GNG4 (132507163): guanine nucleotide-binding protein G(I)/G(S)/G(O) subunit gamma-4 [K04541]
* GNG7 (132517821): guanine nucleotide-binding protein G(I)/G(S)/G(O) subunit gamma-7 [K04543]
* GNG8 (132509279): guanine nucleotide-binding protein G(I)/G(S)/G(O) subunit gamma-8 [K04544]
* 132510157: guanine nucleotide-binding protein G(I)/G(S)/G(O) subunit gamma-10 [K04545]
* GNG10 (132523440): guanine nucleotide-binding protein G(I)/G(S)/G(O) subunit gamma-10 [K04545]
* GNG11 (132524723): guanine nucleotide-binding protein G(I)/G(S)/G(O) subunit gamma-11 [K04546]
* GNG13 (132506419): guanine nucleotide-binding protein G(I)/G(S)/G(O) subunit gamma-13 [K04547]
* GNGT1 (132524247): guanine nucleotide-binding protein G(T) subunit gamma-T1 [K04548]
* GNGT2 (132511673): guanine nucleotide-binding protein G(I)/G(S)/G(O) subunit gamma-T2 [K04549]
* GNAI3 (132514550): guanine nucleotide-binding protein G(i) subunit alpha [K04630]
* GNAI1 (132524791): guanine nucleotide-binding protein G(i) subunit alpha [K04630]
* GNAI2 (132526992): guanine nucleotide-binding protein G(i) subunit alpha [K04630]
* 132505630: guanine nucleotide-binding protein G(s) subunit alpha [K04632]
* GNAS (132506025): guanine nucleotide-binding protein G(s) subunit alpha [K04632]
* SLC6A3 (132517951): solute carrier family 6 (neurotransmitter transporter, dopamine) member 3 [K05036]
* GRIN1 (132522706): glutamate receptor ionotropic, NMDA 1 [K05208]
* GRIN2A (132505018): glutamate receptor ionotropic, NMDA 2A [K05209]
* GRIN2B (132529124): glutamate receptor ionotropic, NMDA 2B [K05210]
* GRIN2C (132511689): glutamate receptor ionotropic, NMDA 2C [K05211]
* GRIN2D (132509979): glutamate receptor ionotropic, NMDA 2D [K05212]
* GRIN3A (132522817): glutamate receptor ionotropic, NMDA 3A [K05213]
* GRIN3B (132517845): glutamate receptor ionotropic, NMDA 3B [K05214]
* NPY (132524224): neuropeptide Y [K05232]
* CRH (132508312): corticotropin-releasing hormone [K05256]
* CAMK4 (132518175): calcium/calmodulin-dependent protein kinase IV [K05869; EC 2.7.11.17]
* CREB1 (132522135): cyclic AMP-responsive element-binding protein 1 [K05870]
* HDAC1 (132514996): histone deacetylase 1/2 [K06067; EC 3.5.1.98]
* 132518018: histone deacetylase 1/2 [K06067; EC 3.5.1.98]
* HDAC2 (132530607): histone deacetylase 1/2 [K06067; EC 3.5.1.98]
* PPP1CC (132504045): (RefSeq) serine/threonine-protein phosphatase PP1-gamma catalytic subunit isoform X1 [K06269; EC 3.1.3.16]
* PPP1CA (132525575): (RefSeq) serine/threonine-protein phosphatase PP1-alpha catalytic subunit [K06269; EC 3.1.3.16]
* PPP1CB (132531345): (RefSeq) serine/threonine-protein phosphatase PP1-beta catalytic subunit [K06269; EC 3.1.3.16]
* SHC1 (132513092): SHC-transforming protein 1 [K06279]
* CAMKK2 (132532372): calcium/calmodulin-dependent protein kinase kinase 2 [K07359; EC 2.7.11.17]
* KRAS (132529771): GTPase KRas [K07827]
* NRAS (132514489): GTPase NRas [K07828]
* ADCY5 (132521144): adenylate cyclase 5 [K08045; EC 4.6.1.1]
* SLC18A2 (132506783): MFS transporter, DHA1 family, solute carrier family 18 (vesicular amine transporter), member A1/2 [K08155]
* SLC18A1 (132523832): MFS transporter, DHA1 family, solute carrier family 18 (vesicular amine transporter), member A1/2 [K08155]
* ARAF (132514107): A-Raf proto-oncogene serine/threonine-protein kinase [K08845; EC 2.7.11.1]
* FOSB (132509384): protein FosB [K09029]
* CREB5 (132524672): cyclic AMP-responsive element-binding protein 5 [K09047]
* CREB3L4 (132513521): cyclic AMP-responsive element-binding protein 3 [K09048]
* CREB3L3 (132517751): cyclic AMP-responsive element-binding protein 3 [K09048]
* CREB3 (132523542): cyclic AMP-responsive element-binding protein 3 [K09048]
* CREB3L2 (132524536): cyclic AMP-responsive element-binding protein 3 [K09048]
* CREB3L1 (132525177): cyclic AMP-responsive element-binding protein 3 [K09048]
* ATF6B (132527454): cyclic AMP-dependent transcription factor ATF-6 beta [K09049]
* 132514421: histone H2A type 2-C [K11251]
* 132514426: histone H2A type 2-A-like [K11251]
* 132519190: histone H2A.Z isoform X1 [K11251]
* 132529116: histone H2A.J [K11251]
* 132514423: histone H2B type 2-E-like [K11252]
* 132515989: histone H2B type 2-E-like [K11252]
* 132518624: histone H2B type 3-B isoform X1 [K11252]
* 132527612: histone H2B type 1-N [K11252]
* 132527615: histone H2B type 1-J-like [K11252]
* 132527616: histone H2B type 1-C/E/F/G/I-like [K11252]
* 132527644: histone H2B type 1-A-like [K11252]
* 132514424: histone H3 [K11253]
* 132527588: histone H3.1-like [K11253]
* 132527596: histone H3.1 [K11253]
* 132527940: uncharacterized protein LOC132527940 [K11253]
* 132527941: uncharacterized protein LOC132527941 [K11253]
* 132528037: histone H3.3A-like [K11253]
* 132527633: histone H4 [K11254]
* 132527635: histone H4 [K11254]
* 132529820: histone H4 [K11254]
* HDAC3 (132517159): histone deacetylase 3 [K11404; EC 3.5.1.98]
* HDAC8 (132513353): histone deacetylase 8 [K11405; EC 3.5.1.98]
* HDAC5 (132511565): histone deacetylase 4/5 [K11406; EC 3.5.1.98]
* HDAC4 (132521972): histone deacetylase 4/5 [K11406; EC 3.5.1.98]
* HDAC6 (132512965): (RefSeq) histone deacetylase 6 isoform X1 [K11407; EC 3.5.1.98]
* HDAC7 (132529643): histone deacetylase 7 [K11408; EC 3.5.1.98]
* HDAC9 (132524758): histone deacetylase 9 [K11409; EC 3.5.1.98]
* HDAC11 (132526748): histone deacetylase 11 [K11418; EC 3.5.1.98]
* SLC29A3 (132506807): solute carrier family 29 (equilibrative nucleoside transporter), member 1/2/3 [K15014]
* SLC29A2 (132525604): solute carrier family 29 (equilibrative nucleoside transporter), member 1/2/3 [K15014]
* SLC29A1 (132527382): solute carrier family 29 (equilibrative nucleoside transporter), member 1/2/3 [K15014]
* PPP1R1B (132510917): (RefSeq) protein phosphatase 1 regulatory subunit 1B isoform X1 [K15494]
* PDYN (132505851): proenkephalin B (prodynorphin) [K15840]
* PKIA (132508080): cAMP-dependent protein kinase inhibitor alpha [K15985]
* SHC2 (132517863): SHC-transforming protein 2 [K17447]
* SHC3 (132522995): SHC-transforming protein 3 [K17448]
* SHC4 (132520784): SHC-transforming protein 4 [K17449]
* HDAC10 (132529268): histone deacetylase 10 [K18671; EC 3.5.1.98]
